AGORA2 Eggerthella sinensis DSM 16107, a genome-scale metabolic model of Eggerthella sinensis DSM 16107: subsystems with one or two reactions

- 3-hydroxypropanoyl-CoA(4-) <-> H2O + acryloyl-CoA(4-) in the cytosol. 3-Hydroxypropionyl-CoA hydro-lyase, encoded by C1876_RS17005 or C1876_RS09110 or C1876_RS17015 or C1876_RS09380 or C1876_RS07305 or C1876_RS09290.
Subsystem: Carbon fixation pathways in prokaryotes

- L-arabinitol + NADP+ <-> L-arabinose + H+ + NADPH in the cytosol. L-arabinitol:NADP oxidoreductase (EC 1.1.1.21), encoded by C1876_RS14600 or C1876_RS03235 or C1876_RS03190.
- H2O + 2 NAD+ + UDPglucose <-> 3 H+ + 2 NADH + UDP-D-glucuronate in the cytosol. UDPglucoseNAD+ oxidoreductase (EC 1.1.1.22), no gene assigned.
Subsystem: Pentose and glucuronate interconversions

- crotonoyl-CoA(4-) + H+ + NADH <-> Butanoyl-CoA + NAD+ in the cytosol. acyl-CoA dehydrogenase (butanoyl-CoA) (EC 1.3.8.1), encoded by C1876_RS00230 or C1876_RS09325 or C1876_RS09225 or C1876_RS09060 or C1876_RS09385 or C1876_RS09360.
Subsystem: Butanoate metabolism

- Holocarboxylase (biotin covalent bound to Lys residue of apoC) + ATP + Bicarbonate -> ADP + Carboxybiotin-carboxyl-carrier protein + H+ + phosphate in the cytosol. biotin-carboxyl-carrier-protein:carbon-dioxide ligase (ADP-forming), encoded by unknown gene and (accC or accC) and C1876_RS01645 and accB.
Subsystem: Biotin metabolism

- Benzamide + H2O -> benzoate + Ammonium in the cytosol. Acylamide aminohydrolase (EC 3.5.1.4), encoded by C1876_RS02790.
Subsystem: Aminobenzoate degradation

- 2-Carboxy-2,5-dihydro-5-oxofuran-2-acetate + H+ -> 5-Oxo-4,5-dihydrofuran-2-acetate + CO2 in the cytosol. 4-carboxymuconolactone decarboxylase (EC 4.1.1.44), encoded by C1876_RS10470.
Subsystem: Benzoate degradation

- NG,NG-Dimethyl-L-arginine + H2O <-> L-citrulline + Dimethylamine in the cytosol. NG,NG-Dimethyl-L-arginine dimethylamidohydrolase (EC 3.5.3.18), encoded by C1876_RS01790 or C1876_RS07205.
- H2O + Peptide-L-methionine + Oxidized thioredoxin <-> Peptide-L-methionine (R)-S-oxide + Reduced thioredoxin in the cytosol. Peptide-methionine thioredoxin-disulfide S-oxidoreductase, encoded by msrA.
Subsystem: Others

- Dopamine + H+ + NADH -> H2O + m-Tyramine + NAD+ in the cytosol. Dopamine dehydroxylase, encoded by Dadh.
Subsystem: Drug metabolism

- dTTP + D-Glucose 1-phosphate + H+ -> dTDP-glucose(2-) + Diphosphate in the cytosol. Glucose-1-Phosphate Thymidylyltransferase (EC 2.7.7.24), encoded by rfbA.
- dTDP-glucose(2-) -> dTDP-4-dehydro-6-deoxy-alpha-D-glucose(2-) + H2O in the cytosol. DTDPglucose 4, 6-Dehydratase (EC 4.2.1.46), encoded by C1876_RS15930 or rfbB.
Subsystem: Nucleotide sugar metabolism

- L-Glutamyl-tRNA(Glu) + H+ + NADPH -> L-Glutamate 1-semialdehyde + NADP+ + tRNA (Glu) in the cytosol. glutamyl-tRNA reductase (EC 1.2.1.70), encoded by hemA.
- ATP + L-glutamate + tRNA (Glu) -> AMP + L-Glutamyl-tRNA(Glu) + Diphosphate in the cytosol. Glutamyl-tRNA synthetase (EC 6.1.1.17), encoded by gltX.
Subsystem: tRNA Charging

- GTP + H2O -> 7,8-dihydroneopterin 3-triphosphate(4-) + Formate + H+ in the cytosol. GTP Cyclohydrolase I (EC 3.5.4.16), encoded by folE.
Subsystem: Tetrahydrobiopterin metabolism

- CO2 + H2O <-> H+ + Bicarbonate in the cytosol. Carboxylic Acid Dissociation (EC 4.2.1.1), encoded by C1876_RS10960.
Subsystem: Miscellaneous

- H2O + Diphosphate -> H+ + 2 phosphate in the cytosol. Inorganic Diphosphatase (EC 3.6.1.1), encoded by C1876_RS09810.
Subsystem: Oxidative phosphorylation

- ATP + H2O + Selenide -> AMP + phosphate + Selenophosphate in the cytosol. Selenophosphate Synthase (EC 2.7.9.3), encoded by selD.
Subsystem: Selenoamino acid metabolism

- dTDP-4-dehydro-6-deoxy-L-mannose(2-) + H+ + NADPH <-> dTDP-L-rhamnose + NADP+ in the cytosol. dTDP-4-dehydrorhamnose reductase, reversible (EC 1.1.1.133), encoded by rfbD.
Subsystem: Lipopolysaccharide biosynthesis

- Hydrogen peroxide + Reduced thioredoxin -> 2 H2O + Oxidized thioredoxin in the cytosol. hydrogen peroxide reductase (thioredoxin) (EC 1.11.1.7), encoded by trxA.
- 2 Hydrogen peroxide -> 2 H2O + O2 in the cytosol. Hydrogen-Peroxide:Hydrogen-Peroxide Oxidoreductase Ec:1.11.1.6, encoded by C1876_RS12285.
Subsystem: ROS detoxification

- H+ + NADPH + Oxidized thioredoxin <-> NADP+ + Reduced thioredoxin in the cytosol. Thioredoxin reductase (EC 1.8.1.9), encoded by trxB or C1876_RS13715.
Subsystem: Sulfur metabolism